Pathway: Thiamine metabolism - Prevotella jejuni
KEGG pathway pje00730
Organism: Prevotella jejuni (Prokaryotes > Bacteria > Bacteroidota > Prevotella)
Derived from the reference map by orthology, which does not show that the pathway is active here.
Class: Metabolism > Metabolism of cofactors and vitamins

## Thiamine biosynthesis, archaea, AIR (+ NAD+) => TMP/TPP (module M00896, partly present)
1) Glycine + NAD+ => ADP-5-ethyl-4-methylthiazole-2-carboxylate. Reaction R12026. No gene is listed for this step.
2) ADP-5-ethyl-4-methylthiazole-2-carboxylate => 2-(2-Carboxy-4-methylthiazol-5-yl)ethyl phosphate. Reaction R10711. No gene is listed for this step.
3) New starting compound: Aminoimidazole ribotide => 4-Amino-2-methyl-5-(phosphooxymethyl)pyrimidine. Reaction R03472. No gene is listed for this step.
4) 4-Amino-2-methyl-5-(phosphooxymethyl)pyrimidine => 4-Amino-5-hydroxymethyl-2-methylpyrimidine diphosphate. ATP + 4-Amino-2-methyl-5-(phosphooxymethyl)pyrimidine <=> ADP + 4-Amino-5-hydroxymethyl-2-methylpyrimidine diphosphate (R04509, EC 2.7.4.7). Catalysed by hydroxymethylpyrimidine/phosphomethylpyrimidine kinase: CRM71_07580.
5) 4-Amino-5-hydroxymethyl-2-methylpyrimidine diphosphate + 2-(2-Carboxy-4-methylthiazol-5-yl)ethyl phosphate => Thiamin monophosphate. 4-Amino-5-hydroxymethyl-2-methylpyrimidine diphosphate + 2-(2-Carboxy-4-methylthiazol-5-yl)ethyl phosphate <=> Thiamin monophosphate + Diphosphate + CO2 (R10712, EC 2.5.1.3). Catalysed by thiamine-phosphate pyrophosphorylase: CRM71_09620.
6) Thiamin monophosphate => Thiamin diphosphate. ATP + Thiamin monophosphate <=> ADP + Thiamin diphosphate (R00617, EC 2.7.4.16). Catalysed by thiamine-monophosphate kinase: CRM71_04155.

## Thiamine salvage pathway, HMP/HET => TMP (module M00899, partly present)
1) 5-(2-Hydroxyethyl)-4-methylthiazole => 4-Methyl-5-(2-phosphooxyethyl)thiazole. Reaction R04448. No gene is listed for this step.
2) New starting compound: 4-Amino-5-hydroxymethyl-2-methylpyrimidine => 4-Amino-2-methyl-5-(phosphooxymethyl)pyrimidine. ATP + 4-Amino-5-hydroxymethyl-2-methylpyrimidine <=> ADP + 4-Amino-2-methyl-5-(phosphooxymethyl)pyrimidine (R03471, EC 2.7.1.49). Catalysed by hydroxymethylpyrimidine/phosphomethylpyrimidine kinase: CRM71_07580.
3) 4-Amino-2-methyl-5-(phosphooxymethyl)pyrimidine => 4-Amino-5-hydroxymethyl-2-methylpyrimidine diphosphate. Reaction R04509 (CRM71_07580), as in step 4 of module M00896.
4) 4-Amino-5-hydroxymethyl-2-methylpyrimidine diphosphate + 4-Methyl-5-(2-phosphooxyethyl)thiazole => Thiamin monophosphate. 4-Amino-5-hydroxymethyl-2-methylpyrimidine diphosphate + 4-Methyl-5-(2-phosphooxyethyl)thiazole <=> Diphosphate + Thiamin monophosphate (R03223, EC 2.5.1.3). Catalysed by thiamine-phosphate pyrophosphorylase: CRM71_09620.

## Further reactions
Thiamin monophosphate => Thiamine. Thiamin monophosphate + H2O <=> Thiamine + Orthophosphate (R02135, EC 3.1.3.100). Catalysed by ribosome biogenesis GTPase / thiamine phosphate phosphatase: rsgA (CRM71_05860).
Thiamine => Thiamin diphosphate. ATP + Thiamine <=> AMP + Thiamin diphosphate (R00619, EC 2.7.6.2). Catalysed by thiamine pyrophosphokinase: CRM71_14260.
Thiamin diphosphate => Thiamin monophosphate. Thiamin diphosphate + H2O <=> Thiamin monophosphate + Orthophosphate (R00615, EC 3.6.1.-). Catalysed by ribosome biogenesis GTPase / thiamine phosphate phosphatase: rsgA.
Thiamin diphosphate => Thiamin triphosphate. Thiamin diphosphate + ADP <=> Thiamin triphosphate + AMP (R11319, EC 2.7.4.3). Catalysed by adenylate kinase: CRM71_02065.
D-Glyceraldehyde 3-phosphate + Pyruvate => 1-Deoxy-D-xylulose 5-phosphate. Pyruvate + D-Glyceraldehyde 3-phosphate <=> 1-Deoxy-D-xylulose 5-phosphate + CO2 (R05636, EC 2.2.1.7). Catalysed by 1-deoxy-D-xylulose-5-phosphate synthase: CRM71_03225, dxs (CRM71_06640).
